Monobactam biosynthesis - Pseudomonas donghuensis
KEGG pathway pdw00261
Organism: Pseudomonas donghuensis (Prokaryotes > Bacteria > other Gammaproteobacteria > Pseudomonas)
The steps and any description are KEGG's general ones. This genome's genes are matched to them by orthology.
Class: Metabolism > Biosynthesis of other secondary metabolites

## Reactions
* L-4-Hydroxyphenylglycine + L-Arginine + L-Serine => Nocardicin G. 5 ATP + 3 L-4-Hydroxyphenylglycine + L-Arginine + L-Serine + H2O <=> 5 AMP + 5 Diphosphate + Nocardicin G + L-4-Hydroxyphenylglycyl-L-arginine (R10880). Catalysed by MbtH protein: BV82_3770.
* L-Aspartate => 4-Phospho-L-aspartate. ATP + L-Aspartate <=> ADP + 4-Phospho-L-aspartate (R00480, EC 2.7.2.4). Catalysed by aspartate kinase: BV82_0817.
* Sulfate => Adenylyl sulfate. ATP + Sulfate <=> Diphosphate + Adenylyl sulfate (R00529, EC 2.7.7.4). Catalysed by bifunctional enzyme CysN/CysC: cysN (BV82_4668); sulfate adenylyltransferase subunit 2: cysD (BV82_4669).
* Pyruvate + L-Aspartate 4-semialdehyde => (2S,4S)-4-Hydroxy-2,3,4,5-tetrahydrodipicolinate. L-Aspartate 4-semialdehyde + Pyruvate <=> (2S,4S)-4-Hydroxy-2,3,4,5-tetrahydrodipicolinate + H2O (R10147, EC 4.3.3.7). Catalysed by 4-hydroxy-tetrahydrodipicolinate synthase: BV82_0645, BV82_3190.
* (2S,4S)-4-Hydroxy-2,3,4,5-tetrahydrodipicolinate => 2,3,4,5-Tetrahydrodipicolinate. 2,3,4,5-Tetrahydrodipicolinate + NAD+ + H2O <=> (2S,4S)-4-Hydroxy-2,3,4,5-tetrahydrodipicolinate + NADH + H+ (R04198, EC 1.17.1.8). Catalysed by 4-hydroxy-tetrahydrodipicolinate reductase: dapB (BV82_4864).
* (2S,4S)-4-Hydroxy-2,3,4,5-tetrahydrodipicolinate => 2,3,4,5-Tetrahydrodipicolinate. 2,3,4,5-Tetrahydrodipicolinate + NADP+ + H2O <=> (2S,4S)-4-Hydroxy-2,3,4,5-tetrahydrodipicolinate + NADPH + H+ (R04199, EC 1.17.1.8). Catalysed by 4-hydroxy-tetrahydrodipicolinate reductase: dapB.
* Tabtoxinine-beta-lactam => N1-Acetyl-tabtoxinine-beta-lactam. Acetyl-CoA + Tabtoxinine-beta-lactam <=> CoA + N1-Acetyl-tabtoxinine-beta-lactam (R10893, EC 2.3.1.-). Catalysed by acetyltransferase: BV82_2822.

## Other genes on the map
* asd (BV82_4024): aspartate-semialdehyde dehydrogenase [K00133; EC 1.2.1.11]
